One subsystem of EMBL GEMs Vibrio gazogenes ATCC 43942, a genome-scale metabolic model of Vibrio gazogenes ATCC 43942: 5 reactions and 2 genes.
The model file names no subsystems; reactions are grouped by the subsystem or pathway that their identifiers have in BiGG, VMH, KEGG or MetaCyc, so a group may be only a fragment of its pathway.

reaction | equation | compartment | EC | gene rule | PMID
Protocatechuate 3 4 dioxygenase | O2 + 3,4-Dihydroxybenzoate -> 2 H+ + Cis,cis-Butadiene-1,2,4-tricarboxylate | cytosol | 1.13.11.3 | - | -
MUCCY kt | H+ + Cis,cis-Butadiene-1,2,4-tricarboxylate -> 4-Carboxymuconolactone | cytosol | 5.5.1.2 | - | -
4CMLCL kt | H+ + 4-Carboxymuconolactone -> CO2 + 5-Oxo-4,5-dihydrofuran-2-acetate | cytosol | 4.1.1.44 | WP_088134231.1 | -
3-oxoadipate enol-lactone hydrolase | H2O + 5-Oxo-4,5-dihydrofuran-2-acetate -> H+ + 3-Oxoadipate | cytosol | 3.1.1.24 | WP_088133609.1 | -
3-oxoadipate CoA-transferase | Succinyl-CoA + 3-Oxoadipate -> 3-Oxoadipyl-CoA + Succinate | cytosol | 2.8.3.6 | - | -

Subsystem: Aromatic Compounds Degradation, B Ketoadipate pathway